Purine biosynthesis in Chitinolyticbacter meiyuanensis SYBC-H1

Genome GCF_008033135.1 (Betaproteobacteria); 16 of 20 orthologous groups present.

- PurF, Glutamine phosphoribosylpyrophosphate amidotransferase (COG0034; EC 2.4.2.14): FLM21_RS12295 (WP_148715840.1, 514 aa)
  5-phospho-beta-D-ribosylamine + L-glutamate + diphosphate = 5-phospho-alpha-D-ribose 1-diphosphate + L-glutamine + H2O
- PurD, Phosphoribosylamine-glycine ligase (COG0151; EC 6.3.4.13): FLM21_RS19130 (WP_148717101.1, 424 aa)
  5-phospho-beta-D-ribosylamine + glycine + ATP = N(1)-(5-phospho-beta-D-ribosyl)glycinamide + ADP + phosphate + H(+)
- PurN, Folate-dependent phosphoribosylglycinamide formyltransferase (COG0299; EC 2.1.2.2): FLM21_RS00095 (WP_148713621.1, 288 aa), FLM21_RS19575 (WP_148717185.1, 200 aa)
  N(1)-(5-phospho-beta-D-ribosyl)glycinamide + (6R)-10-formyltetrahydrofolate = N(2)-formyl-N(1)-(5-phospho-beta-D-ribosyl)glycinamide + (6S)-5,6,7,8-tetrahydrofolate + H(+)
- PurU, Formyltetrahydrofolate hydrolase (COG0788; EC 3.5.1.10): FLM21_RS09275 (WP_148715297.1, 283 aa)
  (6R)-10-formyltetrahydrofolate + H2O = (6S)-5,6,7,8-tetrahydrofolate + formate + H(+)
- PurL1, Phosphoribosylformylglycinamidine (FGAM) synthase, synthetase domain (COG0046; EC 6.3.5.3): FLM21_RS16340 (WP_148716589.1, 1316 aa)
  N(2)-formyl-N(1)-(5-phospho-beta-D-ribosyl)glycinamide + L-glutamine + ATP + H2O = 2-formamido-N(1)-(5-O-phospho-beta-D-ribosyl)acetamidine + L-glutamate + ADP + phosphate + H(+)
- PurL2, Phosphoribosylformylglycinamidine (FGAM) synthase, glutamine amidotransferase domain (COG0047; EC 6.3.5.3): FLM21_RS16340 (WP_148716589.1, 1316 aa)
  N(2)-formyl-N(1)-(5-phospho-beta-D-ribosyl)glycinamide + L-glutamine + ATP + H2O = 2-formamido-N(1)-(5-O-phospho-beta-D-ribosyl)acetamidine + L-glutamate + ADP + phosphate + H(+)
- PurM, Phosphoribosylaminoimidazole (AIR) synthetase (COG0150; EC 6.3.3.1): FLM21_RS19570 (WP_148717184.1, 345 aa)
  2-formamido-N(1)-(5-O-phospho-beta-D-ribosyl)acetamidine + ATP = 5-amino-1-(5-phospho-beta-D-ribosyl)imidazole + ADP + phosphate + H(+)
- PurK, Phosphoribosylaminoimidazole carboxylase (NCAIR synthetase) (COG0026; EC 6.3.4.18): FLM21_RS20610 (WP_148717379.1, 386 aa)
  5-amino-1-(5-phospho-beta-D-ribosyl)imidazole + hydrogencarbonate + ATP = 5-carboxyamino-1-(5-phospho-D-ribosyl)imidazole + ADP + phosphate + 2 H(+)
- PurE, Phosphoribosylcarboxyaminoimidazole (NCAIR) mutase (COG0041; EC 5.4.99.18): FLM21_RS20620 (WP_148717381.1, 161 aa)
  5-carboxyamino-1-(5-phospho-D-ribosyl)imidazole + H(+) = 5-amino-1-(5-phospho-D-ribosyl)imidazole-4-carboxylate
- PurC, Phosphoribosylaminoimidazole-succinocarboxamide (SAICAR) synthase (COG0152; EC 6.3.2.6): FLM21_RS20595 (WP_148717376.1, 292 aa)
  5-amino-1-(5-phospho-D-ribosyl)imidazole-4-carboxylate + L-aspartate + ATP = (2S)-2-[5-amino-1-(5-phospho-beta-D-ribosyl)imidazole-4-carboxamido]succinate + ADP + phosphate + 2 H(+)
- PurB, Adenylosuccinate lyase (COG0015; EC 4.3.2.2): FLM21_RS07545 (WP_148717479.1, 456 aa)
  (1) N(6)-(1,2-dicarboxyethyl)-AMP = fumarate + AMP. (2) (2S)-2-[5-amino-1-(5-phospho-beta-D-ribosyl)imidazole-4-carboxamido]succinate = 5-amino-1-(5-phospho-beta-D-ribosyl)imidazole-4-carboxamide + fumarate
- PurH, Phosphoribosylaminoimidazolecarboxamide formyltransferase (AICAR transformylase) (COG0138; EC 2.1.2.3): FLM21_RS19135 (WP_148717102.1, 520 aa)
  (6R)-10-formyltetrahydrofolate + 5-amino-1-(5-phospho-beta-D-ribosyl)imidazole-4-carboxamide = 5-formamido-1-(5-phospho-D-ribosyl)imidazole-4-carboxamide + (6S)-5,6,7,8-tetrahydrofolate
- PurA, Adenylosuccinate synthase (COG0104; EC 6.3.4.4): FLM21_RS10095 (WP_148715446.1, 431 aa)
  IMP + L-aspartate + GTP = N(6)-(1,2-dicarboxyethyl)-AMP + GDP + phosphate + 2 H(+)
- GuaB, IMP dehydrogenase/GMP reductase (COG0516; EC 1.1.1.205): FLM21_RS09990 (WP_148715425.1, 488 aa)
  IMP + NAD(+) + H2O = XMP + NADH + H(+)
- GuaA1, GMP synthase, glutamine amidotransferase domain (COG0518; EC 6.3.5.2): FLM21_RS05440 (WP_148714589.1, 253 aa), FLM21_RS06495 (WP_148714783.1, 525 aa), FLM21_RS18000 (WP_148716902.1, 238 aa)
  XMP + L-glutamine + ATP + H2O = GMP + L-glutamate + AMP + diphosphate + 2 H(+)
- GuaA2, GMP synthase, PP-ATPase domain/subunit (COG0519; EC 6.3.5.2): FLM21_RS06495 (WP_148714783.1, 525 aa)
  XMP + L-glutamine + ATP + H2O = GMP + L-glutamate + AMP + diphosphate + 2 H(+)
Not found in this genome: PurT (COG0027), PurS (COG1828), PurP (COG1759), PurO (COG3363)
